Pathway: Isoflavonoid biosynthesis - Glycine soja (wild soybean)
KEGG pathway gsj00943
Organism: Glycine soja (wild soybean) (Eukaryotes > Plants > Eudicots > Pea family)
The steps and any description are KEGG's general ones. This genome's genes are matched to them by orthology.
Class: Metabolism > Biosynthesis of other secondary metabolites

Isoflavonoids are biologically active compounds, such as phytoestrogens, produced by pea family plants. While flavonoids (in the narrow sense) have the 2-phenylchromen-4-one backbone, isoflavonoids have the 3-phenylchromen-4-one backbone with no hydroxyl group substitution at position 2. Isoflavonoids are derived from the flavonoid biosynthesis pathway via liquiritigenin or naringenin.

## Pterocarpan biosynthesis, daidzein => medicarpin (module M00942, complete in this genome)
1. Daidzein => Formononetin. Daidzein + S-Adenosyl-L-methionine <=> Formononetin + S-Adenosyl-L-homocysteine (R06564, EC 2.1.1.46, 2.1.1.212). Catalysed by 2,7,4'-trihydroxyisoflavanone 4'-O-methyltransferase / isoflavone 4'-O-methyltransferase: 114374101, 114374126.
2. Formononetin => 2'-Hydroxyformononetin. Formononetin + [Reduced NADPH---hemoprotein reductase] + Oxygen <=> 2'-Hydroxyformononetin + [Oxidized NADPH---hemoprotein reductase] + H2O (R06560, EC 1.14.14.89, 1.14.14.90). Catalysed by isoflavone/4'-methoxyisoflavone 2'-hydroxylase: 114367022, 114367290, 114368609, 114373520, 114390631, 114404224, 114424679, 114425468, 114425469, 114425838.
3. 2'-Hydroxyformononetin => (-)-Vestitone. 2'-Hydroxyformononetin + NADPH + H+ <=> (-)-Vestitone + NADP+ (R06562, EC 1.3.1.45). Catalysed by 2'-hydroxyisoflavone reductase: 114372907, 114374345, 114420398, 114420408.
4. (-)-Vestitone => 7,2'-Dihydroxy-4'-methoxy-isoflavanol. (-)-Vestitone + NADPH + H+ <=> 7,2'-Dihydroxy-4'-methoxy-isoflavanol + NADP+ (R07737, EC 1.1.1.348). Catalysed by vestitone reductase: 114394465, 114394525, 114425491, 114425668.
5. 7,2'-Dihydroxy-4'-methoxy-isoflavanol => Medicarpin. 7,2'-Dihydroxy-4'-methoxy-isoflavanol <=> Medicarpin + H2O (R07738, EC 4.2.1.139). Catalysed by pterocarpan synthase: 114399619, 114399676, 114406806, 114406807.

## Isoflavone biosynthesis, liquiritigenin/naringenin => daidzein/genistein (module M00941, complete in this genome)
1. Liquiritigenin => 2,7,4'-Trihydroxyisoflavanone. Liquiritigenin + Oxygen + [Reduced NADPH---hemoprotein reductase] <=> 2,7,4'-Trihydroxyisoflavanone + H2O + [Oxidized NADPH---hemoprotein reductase] (R07777, EC 1.14.14.87). Catalysed by 2-hydroxyisoflavanone synthase: 114374378, 114374486, 114419594.
2. 2,7,4'-Trihydroxyisoflavanone => Daidzein. 2,7,4'-Trihydroxyisoflavanone <=> Daidzein + H2O (R07317, EC 4.2.1.105). Catalysed by 2-hydroxyisoflavanone dehydratase: 114367895, 114371837.
3. New starting compound: Naringenin => 2-Hydroxy-2,3-dihydrogenistein. Naringenin + Oxygen + [Reduced NADPH---hemoprotein reductase] <=> 2-Hydroxy-2,3-dihydrogenistein + H2O + [Oxidized NADPH---hemoprotein reductase] (R07778, EC 1.14.14.87). Catalysed by 2-hydroxyisoflavanone synthase: 114374378, 114374486, 114419594.
4. 2-Hydroxy-2,3-dihydrogenistein => Genistein. 2-Hydroxy-2,3-dihydrogenistein <=> Genistein + H2O (R06793, EC 4.2.1.105). Catalysed by 2-hydroxyisoflavanone dehydratase: 114367895, 114371837.

## Further reactions
- Daidzein => 2'-Hydroxydaidzein. Daidzein + [Reduced NADPH---hemoprotein reductase] + Oxygen <=> 2'-Hydroxydaidzein + [Oxidized NADPH---hemoprotein reductase] + H2O (R06606, EC 1.14.14.90). Catalysed by isoflavone/4'-methoxyisoflavone 2'-hydroxylase: 114367022, 114367290, 114368609, 114373520, 114390631, 114404224, 114424679, 114425468, 114425469, 114425838.
- 3,9-Dihydroxypterocarpan => 3,6,9-Trihydroxypterocarpan. 3,9-Dihydroxypterocarpan + [Reduced NADPH---hemoprotein reductase] + Oxygen <=> 3,6,9-Trihydroxypterocarpan + [Oxidized NADPH---hemoprotein reductase] + H2O (R03452, EC 1.14.14.93). Catalysed by 3,9-dihydroxypterocarpan 6a-monooxygenase: 114399397, 114406771.
- Daidzein => Daidzin. Daidzein + UDP-glucose <=> Daidzin + UDP (R07720, EC 2.4.1.170). Catalysed by isoflavone 7-O-glucosyltransferase: 114389413, 114389415, 114390098.
- Daidzin => Malonyldaidzin. Daidzin + Malonyl-CoA <=> Malonyldaidzin + CoA (R07721, EC 2.3.1.115). Catalysed by isoflavone 7-O-glucoside-6''-O-malonyltransferase: 114382130, 114398048.
- Daidzein => Isoformononetin. Daidzein + S-Adenosyl-L-methionine <=> Isoformononetin + S-Adenosyl-L-homocysteine (R07724, EC 2.1.1.150). Catalysed by isoflavone-7-O-methyltransferase: 114366990, 114366991, 114369283, 114370383, 114370796, 114395435, 114395780, 114395852, 114395926, 114402360, 114402638, 114402878, 114422730.
- Formononetin => Calycosin. Formononetin + [Reduced NADPH---hemoprotein reductase] + Oxygen <=> Calycosin + [Oxidized NADPH---hemoprotein reductase] + H2O (R03006, EC 1.14.14.88). Catalysed by isoflavone 3'-hydroxylase: 114424365.
- Pseudobaptigenin => 2',7-Dihydroxy-4',5'-methylenedioxyisoflavone. Pseudobaptigenin + [Reduced NADPH---hemoprotein reductase] + Oxygen <=> 2',7-Dihydroxy-4',5'-methylenedioxyisoflavone + [Oxidized NADPH---hemoprotein reductase] + H2O (R07746, EC 1.14.14.90). Catalysed by isoflavone/4'-methoxyisoflavone 2'-hydroxylase: 114367022, 114367290, 114368609, 114373520, 114390631, 114404224, 114424679, 114425468, 114425469, 114425838.
- 2',7-Dihydroxy-4',5'-methylenedioxyisoflavone => (+)-Sophorol. 2',7-Dihydroxy-4',5'-methylenedioxyisoflavone + NADPH + H+ <=> (+)-Sophorol + NADP+ (R07747, EC 1.3.1.45). Catalysed by 2'-hydroxyisoflavone reductase: 114372907, 114374345, 114420398, 114420408.
- 2',7-Dihydroxy-4',5'-methylenedioxyisoflavone => (-)-Sophorol. 2',7-Dihydroxy-4',5'-methylenedioxyisoflavone + NADPH + H+ <=> (-)-Sophorol + NADP+ (R07751, EC 1.3.1.45). Catalysed by 2'-hydroxyisoflavone reductase: 114372907, 114374345, 114420398, 114420408.
- (-)-Maackiain => Trifolirhizin. (-)-Maackiain + UDP-glucose <=> Trifolirhizin + UDP (R07753, EC 2.4.1.170). Catalysed by isoflavone 7-O-glucosyltransferase: 114389413, 114389415, 114390098.
- Trifolirhizin => (-)-Maackiain-3-O-glucosyl-6''-O-malonate. Trifolirhizin + Malonyl-CoA <=> (-)-Maackiain-3-O-glucosyl-6''-O-malonate + CoA (R07754, EC 2.3.1.115). Catalysed by isoflavone 7-O-glucoside-6''-O-malonyltransferase: 114382130, 114398048.
- Formononetin => Ononin. Formononetin + UDP-glucose <=> Ononin + UDP (R07729, EC 2.4.1.170). Catalysed by isoflavone 7-O-glucosyltransferase: 114389413, 114389415, 114390098.
- Ononin => Formononetin 7-O-(6-O-malonyl-beta-D-glucoside). Ononin + Malonyl-CoA <=> Formononetin 7-O-(6-O-malonyl-beta-D-glucoside) + CoA (R07731, EC 2.3.1.115). Catalysed by isoflavone 7-O-glucoside-6''-O-malonyltransferase: 114382130, 114398048.
- Medicarpin => (-)-Medicocarpin. Medicarpin + UDP-glucose <=> (-)-Medicocarpin + UDP (R07740, EC 2.4.1.170). Catalysed by isoflavone 7-O-glucosyltransferase: 114389413, 114389415, 114390098.
- (-)-Medicocarpin => Medicarpin 3-O-glucoside-6'-malonate. (-)-Medicocarpin + Malonyl-CoA <=> Medicarpin 3-O-glucoside-6'-malonate + CoA (R07741, EC 2.3.1.115). Catalysed by isoflavone 7-O-glucoside-6''-O-malonyltransferase: 114382130, 114398048.
- Liquiritigenin => 6,7,4'-Trihydroxyflavanone. Liquiritigenin + NADPH + H+ + Oxygen <=> 6,7,4'-Trihydroxyflavanone + NADP+ + H2O (R07711, EC 1.14.13.-). Catalysed by flavonoid 6-hydroxylase: 114395859, 114396320, 114423903.
- 6,7,4'-Trihydroxyflavanone => 2,6,7,4'-Tetrahydroxyisoflavanone. 6,7,4'-Trihydroxyflavanone + Oxygen + [Reduced NADPH---hemoprotein reductase] <=> 2,6,7,4'-Tetrahydroxyisoflavanone + H2O + [Oxidized NADPH---hemoprotein reductase] (R07715, EC 1.14.14.87). Catalysed by 2-hydroxyisoflavanone synthase: 114374378, 114374486, 114419594.
- Glycitein => Glycitin. Glycitein + UDP-glucose <=> Glycitin + UDP (R07718, EC 2.4.1.170). Catalysed by isoflavone 7-O-glucosyltransferase: 114389413, 114389415, 114390098.
- Glycitin => Malonylglycitin. Glycitin + Malonyl-CoA <=> Malonylglycitin + CoA (R07719, EC 2.3.1.115). Catalysed by isoflavone 7-O-glucoside-6''-O-malonyltransferase: 114382130, 114398048.
- Liquiritigenin => 7,4'-Dihydroxyflavone. Liquiritigenin + [Reduced NADPH---hemoprotein reductase] + Oxygen <=> 7,4'-Dihydroxyflavone + [Oxidized NADPH---hemoprotein reductase] + 2 H2O (R12277, EC 1.14.19.76). Catalysed by flavone synthase II: 114379343.
- 2,7,4'-Trihydroxyisoflavanone => 2,7-Dihydroxy-4'-methoxyisoflavanone. S-Adenosyl-L-methionine + 2,7,4'-Trihydroxyisoflavanone <=> S-Adenosyl-L-homocysteine + 2,7-Dihydroxy-4'-methoxyisoflavanone (R07722, EC 2.1.1.212). Catalysed by 2,7,4'-trihydroxyisoflavanone 4'-O-methyltransferase / isoflavone 4'-O-methyltransferase: 114374101, 114374126.
- 2,7-Dihydroxy-4'-methoxyisoflavanone => Formononetin. 2,7-Dihydroxy-4'-methoxyisoflavanone <=> Formononetin + H2O (R07723, EC 4.2.1.105). Catalysed by 2-hydroxyisoflavanone dehydratase: 114367895, 114371837.
- Naringenin => Apigenin. Naringenin + [Reduced NADPH---hemoprotein reductase] + Oxygen <=> Apigenin + [Oxidized NADPH---hemoprotein reductase] + 2 H2O (R12278, EC 1.14.19.76). Catalysed by flavone synthase II: 114379343.
- Genistein => Biochanin A. S-Adenosyl-L-methionine + Genistein <=> S-Adenosyl-L-homocysteine + Biochanin A (R02931, EC 2.1.1.46, 2.1.1.212). Catalysed by 2,7,4'-trihydroxyisoflavanone 4'-O-methyltransferase / isoflavone 4'-O-methyltransferase: 114374101, 114374126.
- Biochanin A => 2'-Hydroxybiochanin A. Biochanin A + [Reduced NADPH---hemoprotein reductase] + Oxygen <=> 2'-Hydroxybiochanin A + [Oxidized NADPH---hemoprotein reductase] + H2O (R06561, EC 1.14.14.90). Catalysed by isoflavone/4'-methoxyisoflavone 2'-hydroxylase: 114367022, 114367290, 114368609, 114373520, 114390631, 114404224, 114424679, 114425468, 114425469, 114425838.
- Biochanin A => Biochanin A-beta-D-glucoside. Biochanin A + UDP-glucose <=> Biochanin A-beta-D-glucoside + UDP (R06795, EC 2.4.1.170). Catalysed by isoflavone 7-O-glucosyltransferase: 114389413, 114389415, 114390098.
- Biochanin A-beta-D-glucoside => Biochanin A 7-O-(6-O-malonyl-beta-D-glucoside). Biochanin A-beta-D-glucoside + Malonyl-CoA <=> Biochanin A 7-O-(6-O-malonyl-beta-D-glucoside) + CoA (R06796, EC 2.3.1.115). Catalysed by isoflavone 7-O-glucoside-6''-O-malonyltransferase: 114382130, 114398048.
- Biochanin A => Pratensein. Biochanin A + [Reduced NADPH---hemoprotein reductase] + Oxygen <=> Pratensein + [Oxidized NADPH---hemoprotein reductase] + H2O (R07776, EC 1.14.14.88). Catalysed by isoflavone 3'-hydroxylase: 114424365.
- Genistein => Genistin. UDP-glucose + Genistein <=> UDP + Genistin (R02932, EC 2.4.1.170). Catalysed by isoflavone 7-O-glucosyltransferase: 114389413, 114389415, 114390098.
- Genistin => Malonylgenistin. Genistin + Malonyl-CoA <=> Malonylgenistin + CoA (R07757, EC 2.3.1.115). Catalysed by isoflavone 7-O-glucoside-6''-O-malonyltransferase: 114382130, 114398048.
- Genistein => 2'-Hydroxygenistein. Genistein + [Reduced NADPH---hemoprotein reductase] + Oxygen <=> 2'-Hydroxygenistein + [Oxidized NADPH---hemoprotein reductase] + H2O (R06607, EC 1.14.14.90). Catalysed by isoflavone/4'-methoxyisoflavone 2'-hydroxylase: 114367022, 114367290, 114368609, 114373520, 114390631, 114404224, 114424679, 114425468, 114425469, 114425838.
- Genistein => Prunetin. Genistein + S-Adenosyl-L-methionine <=> Prunetin + S-Adenosyl-L-homocysteine (R06794, EC 2.1.1.150). Catalysed by isoflavone-7-O-methyltransferase: 114366990, 114366991, 114369283, 114370383, 114370796, 114395435, 114395780, 114395852, 114395926, 114402360, 114402638, 114402878, 114422730.

## Modules complete in this genome
- Isoflavone biosynthesis, liquiritigenin/naringenin => daidzein/genistein (M00941)
- Pterocarpan biosynthesis, daidzein => medicarpin (M00942)
